MapMan bin: Amino acid metabolism > degradation > branched-chain amino acid > branched-chain alpha-keto acid dehydrogenase complex > E1 2-oxoisovalerate dehydrogenase subcomplex > subunit alpha
Species: Durio zibethinus
Database: MapMan bin assignment (PLAZA 5.0)
Identifier: 4.2.7.2.1.1
Parent bin: Amino acid metabolism > degradation > branched-chain amino acid > branched-chain alpha-keto acid dehydrogenase complex > E1 2-oxoisovalerate dehydrogenase subcomplex

Genes assigned to this bin (4):
- Duzib093G1801
- Duzib093G1399
- Duzib264G1132
- Duzib041G0696
